Pathway: Glycosaminoglycan biosynthesis - heparan sulfate / heparin - Uloborus diversus
KEGG pathway udv00534
Organism: Uloborus diversus (Eukaryotes > Animals > other Arthropods > Chelicerates)
Genes are placed on KEGG's reference pathway by orthology. The organism may not use every step.
Only part of this genome's gene assignments is listed here.
Class: Metabolism > Glycan biosynthesis and metabolism

Heparan sulfate (HS) and heparin (Hep) are glycosaminoglycans with repeating disaccharide units that consist of alternating residues of alpha-D-glucosamine (GlcN) and uronic acid, the latter being either beta-D-glucuronic acid (GlcA) or alpha-L-iduronic acid (IdoA). In these sugar residues, sulfation modification may be performed at various positions. Structural studies show that Hep possesses a higher degree of sulfation than HS. The biosynthesis of HS/Hep occurs with the addition of the first GlcNAc residue by EXTL3 glycosyltransferase after completion of tetrasaccharide linkage region attached to serine residue of a core protein. The chain polymeraization is then catalyzed by EXT1 and EXT2 transferases. As the chain polymerizes, HS/Hep undergoes a series of modification reactions including N-deacetylation, N-sulfation, epimerization, and subsequently O-sulfation. As final products of biosynthesis, HS is present in the form of hepran sulfate proteoglycan (HSPG) whereas Hep exists as a sugar chain without a core protein. The proteoglycan families with HS, as well as CS (chondroitin sulfate), DS (dermatan sulfate), and KS (keratan sulfate), are composed of two main types depending on the subcellular locations: cell membrane and extracellular matrix. HS/Hep has been shown to bind to a variety of molecules, such as growth factors, chemokines, morphogens, and extracellular matrix components.

Glycosaminoglycan biosynthesis, linkage tetrasaccharide (module M00057, complete in this genome):
1) [Protein]-L-serine => (Xyl)1 (Ser)1. UDP-D-xylose + [Protein]-L-serine <=> UDP + G00154 (R05925, EC 2.4.2.26). Catalysed by protein xylosyltransferase: oxt (129220683).
2) (Xyl)1 (Ser)1 => (Gal)1 (Xyl)1 (Ser)1. UDP-D-galactose + G00154 <=> UDP + G00155 (R05926, EC 2.4.1.133). Catalysed by xylosylprotein 4-beta-galactosyltransferase: beta4GalT7 (129219874).
3) (Gal)1 (Xyl)1 (Ser)1 => (Gal)2 (Xyl)1 (Ser)1. UDP-D-galactose + G00155 <=> UDP + G00156 (R05927, EC 2.4.1.134). Catalysed by galactosylxylosylprotein 3-beta-galactosyltransferase: 129229567.
4) (Gal)2 (Xyl)1 (Ser)1 => (Gal)2 (GlcA)1 (Xyl)1 (Ser)1. UDP-D-glucuronate + G00156 <=> UDP + G00157 (R05928, EC 2.4.1.135). Catalysed by galactosylgalactosylxylosylprotein 3-beta-glucuronosyltransferase 3: 129217219, 129234027.

Glycosaminoglycan biosynthesis, heparan sulfate backbone (module M00059, complete in this genome):
1) (Gal)2 (GlcA)1 (Xyl)1 (Ser)1 => (Gal)2 (GlcA)1 (GlcNAc)1 (Xyl)1 (Ser)1. UDP-N-acetyl-D-glucosamine + G00157 <=> UDP + G00162 (R05930, EC 2.4.1.223). Catalysed by alpha-1,4-N-acetylglucosaminyltransferase EXTL3: botv (129235240).
2) (Gal)2 (GlcA)1 (GlcNAc)1 (Xyl)1 (Ser)1 => (Gal)2 (GlcA)2 (GlcNAc)1 (Xyl)1 (Ser)1. UDP-D-glucuronate + G00162 <=> UDP + G00163 (R05935, EC 2.4.1.225). Catalysed by glucuronyl/N-acetylglucosaminyl transferase EXT1: ttv (129230506); glucuronyl/N-acetylglucosaminyl transferase EXT2: sotv (129231603).
3) (Gal)2 (GlcA)2 (GlcNAc)1 (Xyl)1 (Ser)1 => (Gal)2 (GlcA)2 (GlcNAc)2 (Xyl)1 (Ser)1. UDP-N-acetyl-D-glucosamine + G00163 <=> UDP + G00164 (R05936, EC 2.4.1.224). Catalysed by alpha-1,4-N-acetylglucosaminyltransferase EXTL3: botv.

Further reactions:
- G00164 + UDP-D-glucuronate <=> G00165 + UDP (R10138, EC 2.4.1.225). Catalysed by glucuronyl/N-acetylglucosaminyl transferase EXT1: ttv; glucuronyl/N-acetylglucosaminyl transferase EXT2: sotv.
- G00165 + UDP-N-acetyl-D-glucosamine <=> G13062 + UDP (R10139, EC 2.4.1.224). Catalysed by glucuronyl/N-acetylglucosaminyl transferase EXT1: ttv; glucuronyl/N-acetylglucosaminyl transferase EXT2: sotv.

Other genes on the map:
- 129215988: heparan sulfate glucosamine 3-O-sulfotransferase 1-like [K01024; EC 2.8.2.23]
- Hsepi (129217698): D-glucuronyl C5-epimerase B-like [K01793; EC 5.1.3.17]
- sfl (129226519): bifunctional heparan sulfate N-deacetylase/N-sulfotransferase-like [K02577; EC 3.5.1.-, 2.8.2.8]
- 129226857: bifunctional heparan sulfate N-deacetylase/N-sulfotransferase-like [K02577; EC 3.5.1.-, 2.8.2.8]
- 129224089: heparan sulfate glucosamine 3-O-sulfotransferase 6-like [K07809; EC 2.8.2.30]
- 129231075: heparan sulfate glucosamine 3-O-sulfotransferase 1-like [K08104; EC 2.8.2.23]

Modules complete in this genome:
- Glycosaminoglycan biosynthesis, linkage tetrasaccharide (M00057)
- Glycosaminoglycan biosynthesis, heparan sulfate backbone (M00059)
